Pathway: ABC transporters - Labilibaculum antarcticum
KEGG pathway mbas02010
Organism: Labilibaculum antarcticum (Prokaryotes > Bacteria > Bacteroidota > Labilibaculum)
The steps and any description are KEGG's general ones. This genome's genes are matched to them by orthology.
Class: Environmental Information Processing > Membrane transport

## Interactions and regulation (reference wiring, genes placed by orthology)
- Orthophosphate is linked to the complex of ALGA_3745 [pstB] + ALGA_3746 [pstA] + ALGA_3747 [pstC] + ALGA_0476 [pstS]/ALGA_3748 [pstS] (relation type not given).
- Molybdate is linked to the complex of ALGA_0437 [modF] + ALGA_3674 [modC] + ALGA_3673 [modB] + ALGA_3672 [modA] (relation type not given).
- Lipoprotein is linked to the complex of ALGA_2105 [lolD]/ALGA_3829 [lolD] + ALGA_1558 [lolC_E_F]/ALGA_2075 [lolC_E_F] (relation type not given).
- Lipopolysaccharide is linked to the complex of ALGA_1324 [lptB] + ALGA_2347 [lptG] + ALGA_0880 [lptF] (relation type not given).
- Betaine/Choline/L-Proline is linked to the complex of ALGA_3148 [proV] + ALGA_3149 [proW] + ALGA_3150 [proX] group (ALGA_3150 [proX], ALGA_3151 [proX], ALGA_3152 [proX], ALGA_4190 [proX]) (relation type not given).
- Betaine/Choline/L-Proline is linked to the complex of ALGA_3810 [opuA] + ALGA_3809 [opuC] (relation type not given).
- Phospholipid is linked to the complex of ALGA_1926 [mlaF] + ALGA_1927 [mlaE] + ALGA_4436 [mlaD] (relation type not given).
- Zinc cation is linked to the complex of ALGA_2387 [znuC] + ALGA_2388 [znuB] + ALGA_2386 [znuA] (relation type not given).
- Cobalt ion is linked to the complex of ALGA_3506 [cbiM] + ALGA_3508 [cbiO] + ALGA_3507 [cbiN] (relation type not given).
- Nickel is linked to the complex of ALGA_3506 [cbiM] + ALGA_3508 [cbiO] (relation type not given).

## Genes
- ALGA_3148: ABC transporter ATP-binding protein [K02000; EC 7.6.2.9]
- ALGA_3149: glycine/betaine ABC transporter permease [K02001]
- ALGA_3150: glycine/betaine ABC transporter [K02002]
- ALGA_3151: glycine/betaine ABC transporter [K02002]
- ALGA_3152: glycine/betaine ABC transporter [K02002]
- ALGA_4190: glycine/betaine ABC transporter [K02002]
- ALGA_3508: energy-coupling factor ABC transporter ATP-binding protein [K02006]
- ALGA_3506: cobalamin biosynthesis protein CbiM [K02007]
- ALGA_3507: cobalt ABC transporter substrate-binding protein CbiN [K02009]
- ALGA_3674: molybdenum ABC transporter ATP-binding protein [K02017; EC 7.3.2.5]
- ALGA_3673: molybdate ABC transporter permease [K02018]
- ALGA_3672: molybdate ABC transporter substrate-binding protein [K02020]
- ALGA_3745: phosphate ABC transporter ATP-binding protein [K02036; EC 7.3.2.1]
- ALGA_3747: phosphate ABC transporter permease subunit PstC [K02037]
- ALGA_3746: phosphate ABC transporter, permease protein PstA [K02038]
- ALGA_0476: phosphate ABC transporter substrate-binding protein [K02040]
- ALGA_3748: phosphate ABC transporter substrate-binding protein PstS [K02040]
- ALGA_1926: ABC transporter ATP-binding protein [K02065]
- ALGA_1927: ABC transporter permease [K02066]
- ALGA_4436: hypothetical protein [K02067]
- ALGA_0437: ABC transporter [K05776]
- ALGA_3809: osmoprotection protein [K05845, K05846]
- ALGA_3810: hypothetical protein [K05847; EC 7.6.2.9]
- ALGA_1324: ABC transporter ATP-binding protein [K06861; EC 7.5.2.5]
- ALGA_0880: permease [K07091]
- ALGA_1558: hypothetical protein [K09808]
- ALGA_2075: ABC transporter permease [K09808]
- ALGA_2105: lipoprotein ABC transporter ATP-binding protein [K09810; EC 7.6.2.-]
- ALGA_3829: hypothetical protein [K09810; EC 7.6.2.-]
- ALGA_1637: ABC transporter permease [K09811]
- ALGA_2946: phosphonate ABC transporter ATP-binding protein [K09812]
- ALGA_2386: hypothetical protein [K09815]
- ALGA_2388: hypothetical protein [K09816]
- ALGA_2387: zinc ABC transporter ATP-binding protein [K09817; EC 7.2.2.20]
- ALGA_2721: antibiotic ABC transporter ATP-binding protein [K11085; EC 7.5.2.6]
- ALGA_2347: hypothetical protein [K11720]
